A KEGG organism pathway
Organism: Neisseria macacae (Prokaryotes > Bacteria > Betaproteobacteria > Neisseria)
Genes are placed on KEGG's reference pathway by orthology. The organism may not use every step.
Only part of this genome's gene assignments is listed here.

[Reactions]
  Malonyl-CoA + Acyl-carrier protein => Malonyl-[acyl-carrier protein]. Malonyl-CoA + Acyl-carrier protein <=> CoA + Malonyl-[acyl-carrier protein] (R01626, EC 2.3.1.39). Catalysed by [acyl-carrier-protein] S-malonyltransferase: fabD (MON40_11285).
  Apo-[acyl-carrier protein] => Acyl-carrier protein. CoA + Apo-[acyl-carrier protein] <=> Adenosine 3',5'-bisphosphate + Acyl-carrier protein (R01625, EC 2.7.8.7). Catalysed by holo-[acyl-carrier protein] synthase: acpS (MON40_03570).

This pathway is Mycolic acid biosynthesis - Neisseria macacae.
KEGG pathway nmb00074
Class: Metabolism > Lipid metabolism
